Tetrahydrofolate biosynthesis in Priestia megaterium NBRC 15308 = ATCC 14581

Class: Cofactor biosynthesis. Proteins placed by automatic annotation (unreviewed entries).

Sub-pathway: 2-amino-4-hydroxy-6-hydroxymethyl-7,8-dihydropteridine diphosphate from 7,8-dihydroneopterin triphosphate
Step 3 of 4: dihydroneopterin aldolase (EC 4.1.2.25). Genes: folB (BG04_2372, A0A0B6A7J3)
  7,8-dihydroneopterin = 6-hydroxymethyl-7,8-dihydropterin + glycolaldehyde [RHEA:10540]
Step 4 of 4: 2-amino-4-hydroxy-6-hydroxymethyldihydropteridine diphosphokinase (EC 2.7.6.3). Genes: folK (BG04_2373, A0A0B6A7X4)
  6-hydroxymethyl-7,8-dihydropterin + ATP = (7,8-dihydropterin-6-yl)methyl diphosphate + AMP + H(+) [RHEA:11412]

Sub-pathway: 7,8-dihydrofolate from 2-amino-4-hydroxy-6-hydroxymethyl-7,8-dihydropteridine diphosphate and 4-aminobenzoate
Step 1 of 2: dihydropteroate synthase (EC 2.5.1.15). Genes: folP (BG04_3117, A0A0B6A9E0)
  (7,8-dihydropterin-6-yl)methyl diphosphate + 4-aminobenzoate = 7,8-dihydropteroate + diphosphate [RHEA:19949]

Sub-pathway: 5,6,7,8-tetrahydrofolate from 7,8-dihydrofolate
Step 1 of 1: dihydrofolate reductase (EC 1.5.1.3). Genes: dfrA (BG04_976, A0A0B6AK13), dfrD (BG04_5695, A0A0B6AX37)
  (6S)-5,6,7,8-tetrahydrofolate + NADP(+) = 7,8-dihydrofolate + NADPH + H(+) [RHEA:15009]
